Organism: Candidatus Desulforudis audaxviator MP104C, genome GCF_000018425.1 (Clostridia); 5 of 11 orthologous groups of one pathway present.

- Cdd, Cytidine deaminase (COG0295; EC 3.5.4.5): DAUD_RS12965 (WP_012303111.1, 301 aa)
  (1) cytidine + H2O + H(+) = uridine + NH4(+). (2) 2'-deoxycytidine + H2O + H(+) = 2'-deoxyuridine + NH4(+)
- SsnA, Cytosine deaminase (COG0402; EC 3.5.4.1): DAUD_RS03295 (WP_012301773.1, 430 aa)
  cytosine + H2O + H(+) = uracil + NH4(+)
- PyrR, Uracil phosphoribosyltransferase (COG2065; EC 2.4.2.9): DAUD_RS06600 (WP_012302402.1, 184 aa)
  UMP + diphosphate = 5-phospho-alpha-D-ribose 1-diphosphate + uracil
- DeoA, Thymidine phosphorylase (COG0213; EC 2.4.2.4): DAUD_RS06470 (WP_012302376.1, 441 aa)
  thymidine + phosphate = 2-deoxy-alpha-D-ribose 1-phosphate + thymine
- NrdA, Ribonucleotide reductase alpha subunit (COG0209; EC 1.17.4.1): DAUD_RS06415 (WP_012302365.1, 1121 aa)
  a 2'-deoxyribonucleoside 5'-diphosphate + [thioredoxin]-disulfide + H2O = a ribonucleoside 5'-diphosphate + [thioredoxin]-dithiol
Not found in this genome: Upp (COG0035), Udk (COG0572), NrdB (COG0208), Tdk (COG1435), Udp (COG2820), URH1 (COG1957)

Pathway or system: Pyrimidine salvage.
